A KEGG organism pathway
Organism: Haloplanus rallus (Prokaryotes > Archaea > Methanobacteriota > Haloplanus)
Projected from a reference pathway through KEGG orthologs, so not all of it need apply to this organism.

Reactions:
- 1-Hydroxymethylnaphthalene => 1-Naphthaldehyde. 1-Hydroxymethylnaphthalene + NAD+ <=> 1-Naphthaldehyde + NADH + H+ (R06917, EC 1.1.1.1). Catalysed by alcohol dehydrogenase, propanol-preferring: EI982_16170.
- (2-Naphthyl)methanol => 2-Naphthaldehyde. (2-Naphthyl)methanol + NAD+ <=> 2-Naphthaldehyde + NADH + H+ (R06927, EC 1.1.1.1). Catalysed by alcohol dehydrogenase, propanol-preferring: EI982_16170.

This pathway is Naphthalene degradation - Haloplanus rallus.
KEGG pathway hra00626
Class: Metabolism > Xenobiotics biodegradation and metabolism
